Organism: Zea mays

Receptors in cell-cell communication lists:
1. A0A3L6EKF5: listed by PlantPhoneDB; from orthologs
2. B4G0V2: listed by PlantPhoneDB; from orthologs
3. B6STR9: listed by PlantPhoneDB; from orthologs
4. B6T8G1: listed by PlantPhoneDB; from orthologs
5. LOC100280914: listed by PlantPhoneDB; from orthologs
6. LOC103632803: listed by PlantPhoneDB; from orthologs

Ligand: B4FV48